Organism: Frateuria terrea. Proteins placed by automatic annotation (unreviewed entries).

Member: D-alanine--D-alanine ligase (EC 6.3.2.4). Genes: ddl (SAMN04487997_3404, A0A1H6YYQ2)
  2 D-alanine + ATP = D-alanyl-D-alanine + ADP + phosphate + H(+) [RHEA:11224]
Member: UDP-N-acetylmuramate dehydrogenase (EC 1.3.1.98). Genes: murB (SAMN04487997_1842, A0A1H6UEF4)
  UDP-N-acetyl-alpha-D-muramate + NADP(+) = UDP-N-acetyl-3-O-(1-carboxyvinyl)-alpha-D-glucosamine + NADPH + H(+) [RHEA:12248]
Member: UDP-N-acetylmuramoyl-L-alanine--D-glutamate ligase (EC 6.3.2.9); UDP-N-acetylmuramoyl-L-alanine--L-glutamate ligase (EC 6.3.2.53). Genes: murD2 (SAMN04487997_3246, A0A1H6YHZ2)
  UDP-N-acetyl-alpha-D-muramoyl-L-alanine + D-glutamate + ATP = UDP-N-acetyl-alpha-D-muramoyl-L-alanyl-D-glutamate + ADP + phosphate + H(+) [RHEA:16429]
  UDP-N-acetyl-alpha-D-muramoyl-L-alanine + L-glutamate + ATP = UDP-N-acetyl-alpha-D-muramoyl-L-alanyl-L-glutamate + ADP + phosphate + H(+) [RHEA:58816]
Member: UDP-N-acetylglucosamine 1-carboxyvinyltransferase (EC 2.5.1.7). Genes: murA (SAMN04487997_3363, A0A1H6YUP9)
  phosphoenolpyruvate + UDP-N-acetyl-alpha-D-glucosamine = UDP-N-acetyl-3-O-(1-carboxyvinyl)-alpha-D-glucosamine + phosphate [RHEA:18681]
Member: UDP-N-acetylmuramate--L-alanine ligase (EC 6.3.2.8). Genes: murC (SAMN04487997_3405, A0A1H6YUL7)
  UDP-N-acetyl-alpha-D-muramate + L-alanine + ATP = UDP-N-acetyl-alpha-D-muramoyl-L-alanine + ADP + phosphate + H(+) [RHEA:23372]
Member: UDP-N-acetylmuramoyl-L-alanyl-D-glutamate--2,6-diaminopimelate ligase (EC 6.3.2.13). Genes: murE (SAMN04487997_3410, A0A1H6Z5Y2)
  UDP-N-acetyl-alpha-D-muramoyl-L-alanyl-D-glutamate + meso-2,6-diaminopimelate + ATP = UDP-N-acetyl-alpha-D-muramoyl-L-alanyl-gamma-D-glutamyl-meso-2,6-diaminopimelate + ADP + phosphate + H(+) [RHEA:23676]
Member: peptidoglycan glycosyltransferase (EC 2.4.99.28). Genes: SAMN04487997_1117 (A0A1H6S108), mtgA (SAMN04487997_2390, A0A1H6W2U3), SAMN04487997_3231 (A0A1H6YT98), ftsW (SAMN04487997_3407, A0A1H6Z5S9), mrdB (SAMN04487997_0280, A0A1H6ZXE9)
  [GlcNAc-(1->4)-Mur2Ac(oyl-L-Ala-gamma-D-Glu-L-Lys-D-Ala-D-Ala)](n)-di-trans,octa-cis-undecaprenyl diphosphate + beta-D-GlcNAc-(1->4)-Mur2Ac(oyl-L-Ala-gamma-D-Glu-L-Lys-D-Ala-D-Ala)-di-trans,octa-cis-undecaprenyl diphosphate = [GlcNAc-(1->4)-Mur2Ac(oyl-L-Ala-gamma-D-Glu-L-Lys-D-Ala-D-Ala)](n+1)-di-trans,octa-cis-undecaprenyl diphosphate + di-trans,octa-cis-undecaprenyl diphosphate + H(+) [RHEA:23708]
Member: UDP-N-acetylmuramoyl-tripeptide--D-alanyl-D-alanine ligase (EC 6.3.2.10). Genes: murF (SAMN04487997_3409, A0A1H6YUS0)
  D-alanyl-D-alanine + UDP-N-acetyl-alpha-D-muramoyl-L-alanyl-gamma-D-glutamyl-meso-2,6-diaminopimelate + ATP = UDP-N-acetyl-alpha-D-muramoyl-L-alanyl-gamma-D-glutamyl-meso-2,6-diaminopimeloyl-D-alanyl-D-alanine + ADP + phosphate + H(+) [RHEA:28374]
Member: phospho-N-acetylmuramoyl-pentapeptide-transferase (EC 2.7.8.13). Genes: mraY (SAMN04487997_3408, A0A1H6Z628)
  UDP-N-acetyl-alpha-D-muramoyl-L-alanyl-gamma-D-glutamyl-meso-2,6-diaminopimeloyl-D-alanyl-D-alanine + di-trans,octa-cis-undecaprenyl phosphate = di-trans,octa-cis-undecaprenyl diphospho-N-acetyl-alpha-D-muramoyl-L-alanyl-D-glutamyl-meso-2,6-diaminopimeloyl-D-alanyl-D-alanine + UMP [RHEA:28386]
Member: undecaprenyldiphospho-muramoylpentapeptide beta-N-acetylglucosaminyltransferase (EC 2.4.1.227). Genes: murG (SAMN04487997_3406, A0A1H6YUP6)
  di-trans,octa-cis-undecaprenyl diphospho-N-acetyl-alpha-D-muramoyl-L-alanyl-D-glutamyl-meso-2,6-diaminopimeloyl-D-alanyl-D-alanine + UDP-N-acetyl-alpha-D-glucosamine = di-trans,octa-cis-undecaprenyl diphospho-[N-acetyl-alpha-D-glucosaminyl-(1->4)]-N-acetyl-alpha-D-muramoyl-L-alanyl-D-glutamyl-meso-2,6-diaminopimeloyl-D-alanyl-D-alanine + UDP + H(+) [RHEA:31227]
Member: UDP-N-acetyl-alpha-D-muramoyl-L-alanyl-L-glutamate epimerase (EC 5.1.1.23). Genes: murL (SAMN04487997_3247, A0A1H6YI83)
  UDP-N-acetyl-alpha-D-muramoyl-L-alanyl-L-glutamate + ATP + H2O = UDP-N-acetyl-alpha-D-muramoyl-L-alanyl-D-glutamate + AMP + diphosphate + H(+) [RHEA:58812]
Other members. Genes: SAMN04487997_2142 (A0A1H6URK4), murJ (SAMN04487997_3202, A0A1H6Y8B6), ftsI (SAMN04487997_3411, A0A1H6YUY9), mrdA (SAMN04487997_0279, A0A1H6ZY38), SAMN04487997_0283 (A0A1H7AB24)

Pathway: peptidoglycan biosynthesis (cell wall biogenesis) in Frateuria terrea.
